Adenosylcobalamin biosynthesis in Flavobacterium luteum

Class: Cofactor biosynthesis. Proteins placed by automatic annotation (unreviewed entries).

Sub-pathway: adenosylcobalamin from cob(II)yrinate a,c-diamide
Step 2 of 7: corrinoid adenosyltransferase (EC 2.5.1.17). Genes: F6464_11360 (A0A7J5AC04)
  2 cob(II)alamin + reduced [electron-transfer flavoprotein] + 2 ATP = 2 adenosylcob(III)alamin + 2 triphosphate + oxidized [electron-transfer flavoprotein] + 3 H(+) [RHEA:28671]
  2 cob(II)yrinate a,c diamide + reduced [electron-transfer flavoprotein] + 2 ATP = 2 adenosylcob(III)yrinate a,c-diamide + 2 triphosphate + oxidized [electron-transfer flavoprotein] + 3 H(+) [RHEA:11528]
